Organism: Bacteroides stercorirosoris. Proteins placed by automatic annotation (unreviewed entries).

Sub-pathway: L-histidine from 5-phospho-alpha-D-ribose 1-diphosphate
Step 1 of 9: ATP phosphoribosyltransferase (EC 2.4.2.17). Genes: hisG (SAMN05444350_11972, A0A1M6HSV2)
  1-(5-phospho-beta-D-ribosyl)-ATP + diphosphate = 5-phospho-alpha-D-ribose 1-diphosphate + ATP [RHEA:18473]
Step 3 of 9: phosphoribosyl-AMP cyclohydrolase (EC 3.5.4.19); phosphoribosyl-ATP diphosphatase (EC 3.6.1.31). Genes: hisI (SAMN05444350_116129, A0A1M6GYA8)
  1-(5-phospho-beta-D-ribosyl)-5'-AMP + H2O = 1-(5-phospho-beta-D-ribosyl)-5-[(5-phospho-beta-D-ribosylamino)methylideneamino]imidazole-4-carboxamide [RHEA:20049]
  1-(5-phospho-beta-D-ribosyl)-ATP + H2O = 1-(5-phospho-beta-D-ribosyl)-5'-AMP + diphosphate + H(+) [RHEA:22828]
Step 4 of 9: 1-(5-phosphoribosyl)-5-[(5-phosphoribosylamino)methylideneamino]imidazole-4-carboxamide isomerase (EC 5.3.1.16). Genes: hisA (SAMN05444350_116127, A0A1M6GYD6)
  1-(5-phospho-beta-D-ribosyl)-5-[(5-phospho-beta-D-ribosylamino)methylideneamino]imidazole-4-carboxamide = 5-[(5-phospho-1-deoxy-D-ribulos-1-ylimino)methylamino]-1-(5-phospho-beta-D-ribosyl)imidazole-4-carboxamide [RHEA:15469]
Step 5 of 9: imidazole glycerol-phosphate synthase (EC 4.3.2.10). Genes: SAMN05444350_116128 (A0A1M6GYA2)
  5-[(5-phospho-1-deoxy-D-ribulos-1-ylimino)methylamino]-1-(5-phospho-beta-D-ribosyl)imidazole-4-carboxamide + L-glutamine = D-erythro-1-(imidazol-4-yl)glycerol 3-phosphate + 5-amino-1-(5-phospho-beta-D-ribosyl)imidazole-4-carboxamide + L-glutamate + H(+) [RHEA:24793]
Step 5 of 9: imidazole glycerol-phosphate synthase (EC 4.3.2.10); glutaminase (EC 3.5.1.2). Genes: hisH (SAMN05444350_116126, A0A1M6GY71)
  5-[(5-phospho-1-deoxy-D-ribulos-1-ylimino)methylamino]-1-(5-phospho-beta-D-ribosyl)imidazole-4-carboxamide + L-glutamine = D-erythro-1-(imidazol-4-yl)glycerol 3-phosphate + 5-amino-1-(5-phospho-beta-D-ribosyl)imidazole-4-carboxamide + L-glutamate + H(+) [RHEA:24793]
  L-glutamine + H2O = L-glutamate + NH4(+) [RHEA:15889]
Step 6 of 9: imidazoleglycerol-phosphate dehydratase (EC 4.2.1.19); histidinol-phosphatase (EC 3.1.3.15). Genes: hisB (SAMN05444350_11975, A0A1M6HSX2)
  D-erythro-1-(imidazol-4-yl)glycerol 3-phosphate = 3-(imidazol-4-yl)-2-oxopropyl phosphate + H2O [RHEA:11040]
  L-histidinol phosphate + H2O = L-histidinol + phosphate [RHEA:14465]
Step 7 of 9: histidinol-phosphate transaminase (EC 2.6.1.9). Genes: hisC (SAMN05444350_11974, A0A1M6HST0)
  L-histidinol phosphate + 2-oxoglutarate = 3-(imidazol-4-yl)-2-oxopropyl phosphate + L-glutamate [RHEA:23744]
Step 8 of 9: histidinol-phosphatase (EC 3.1.3.15). Genes: SAMN05444350_1208 (A0A1M6HVX9), SAMN05444350_1638 (A0A1M6M677)
  L-histidinol phosphate + H2O = L-histidinol + phosphate [RHEA:14465]
Step 9 of 9: histidinol dehydrogenase (EC 1.1.1.23). Genes: hisD (SAMN05444350_11973, A0A1M6HSX6)
  L-histidinol + 2 NAD(+) + H2O = L-histidine + 2 NADH + 3 H(+) [RHEA:20641]

Pathway: L-histidine biosynthesis (amino-acid biosynthesis) in Bacteroides stercorirosoris.
